Organism: Erysiphe necator. Proteins placed by automatic annotation (unreviewed entries).

Sub-pathway: D-ribose 5-phosphate from beta-D-ribopyranose
Step 2 of 2: ribokinase (EC 2.7.1.15). Genes: EV44_g2780 (A0A0B1PEK1)
  D-ribose + ATP = D-ribose 5-phosphate + ADP + H(+) [RHEA:13697]

Pathway: D-ribose degradation (carbohydrate metabolism) in Erysiphe necator.
